Methionine Metabolism in Fervidobacterium changbaicum DSM 17883
Subsystem of EMBL GEMs Fervidobacterium changbaicum DSM 17883, a genome-scale metabolic model of Fervidobacterium changbaicum DSM 17883. It holds 9 reactions and 7 genes.
The model file names no subsystems; reactions are grouped by the subsystem or pathway that their identifiers have in BiGG, VMH, KEGG or MetaCyc, so a group may be only a fragment of its pathway.

1. Adenosylhomocysteinase, EC 3.3.1.1
   S-Adenosyl-L-homocysteine + H2O ⇌ Adenosine + L-Homocysteine  (cytosol)
   Genes: WP_090222290.1

2. Methionine synthase, EC 2.1.1.13
   5-Methyltetrahydrofolate + L-Homocysteine → H+ + L-Methionine + 5,6,7,8-Tetrahydrofolate  (cytosol)
   Genes: WP_090222402.1 or WP_090223322.1

3. Methionine adenosyltransferase, EC 2.5.1.6
   ATP + H2O + L-Methionine → S-Adenosyl-L-methionine + Phosphate + Diphosphate  (cytosol)
   Genes: WP_090222299.1

4. Methionine oxidation (spontaneous)
   Hydrogen peroxide + L-Methionine → H2O + L-Methionine Sulfoxide  (cytosol)
   Genes: none (spontaneous)

5. L-methionine-S-oxide reductase, EC 1.8.4.14
   L-Methionine Sulfoxide + Reduced thioredoxin → H2O + L-Methionine + Oxidized thioredoxin  (cytosol)
   Genes: WP_033191182.1

6. Methionine oxidation 2 (spontaneous)
   Hydrogen peroxide + L-Methionine → H2O + L-methionine-R-sulfoxide  (cytosol)
   Genes: none (spontaneous)

7. L-methionine-R-sulfoxide reductase, EC 1.8.4.14
   L-methionine-R-sulfoxide + Reduced thioredoxin → H2O + L-Methionine + Oxidized thioredoxin  (cytosol)
   Genes: WP_033191182.1

8. S-adenosylhomocysteine nucleosidase, EC 3.2.2.9
   S-Adenosyl-L-homocysteine + H2O → Adenine + S-Ribosyl-L-homocysteine  (cytosol)
   Genes: WP_090221913.1

9. Cystathionine b-lyase, EC 4.4.1.8
   L-Cystathionine + H2O → L-Homocysteine + Ammonium + Pyruvate  (cytosol)
   Genes: WP_033191359.1